(R)-pantothenate biosynthesis in Gracilibacillus thailandensis

Class: Cofactor biosynthesis. Proteins placed by automatic annotation (unreviewed entries).

Sub-pathway: (R)-pantoate from 3-methyl-2-oxobutanoate
Step 1 of 2: 3-methyl-2-oxobutanoate hydroxymethyltransferase (EC 2.1.2.11). Genes: panB (GH885_16670, A0A6N7R429)
  (6R)-5,10-methylene-5,6,7,8-tetrahydrofolate + 3-methyl-2-oxobutanoate + H2O = 2-dehydropantoate + (6S)-5,6,7,8-tetrahydrofolate [RHEA:11824]
Step 2 of 2: 2-dehydropantoate 2-reductase (EC 1.1.1.169). Genes: GH885_04825 (A0A6N7QVW5)
  (R)-pantoate + NADP(+) = 2-dehydropantoate + NADPH + H(+) [RHEA:16233]

Sub-pathway: beta-alanine from L-aspartate
Step 1 of 1: aspartate 1-decarboxylase (EC 4.1.1.11). Genes: panD (GH885_16660, A0A6N7R414)
  L-aspartate + H(+) = beta-alanine + CO2 [RHEA:19497]

Sub-pathway: (R)-pantothenate from (R)-pantoate and beta-alanine
Step 1 of 1: pantoate--beta-alanine ligase (AMP-forming) (EC 6.3.2.1). Genes: panC (GH885_16665, A0A6N7R410)
  (R)-pantoate + beta-alanine + ATP = (R)-pantothenate + AMP + diphosphate + H(+) [RHEA:10912]
